# Protein processing in endoplasmic reticulum - Pendulispora rubella
KEGG pathway prue04141
Organism: Pendulispora rubella (Prokaryotes > Bacteria > Myxococcota > Pendulispora)
Genes are placed on KEGG's reference pathway by orthology. The organism may not use every step.
Class: Genetic Information Processing > Folding, sorting and degradation

The endoplasmic reticulum (ER) is a subcellular organelle where proteins are folded with the help of lumenal chaperones. Newly synthesized peptides enter the ER via the sec61 pore and are glycosylated. Correctly folded proteins are packaged into transport vesicles that shuttle them to the Golgi complex. Misfolded proteins are retained within the ER lumen in complex with molecular chaperones. Proteins that are terminally misfolded bind to BiP and are directed toward degradation through the proteasome in a process called ER-associated degradation (ERAD). Accumulation of misfolded proteins in the ER causes ER stress and activates a signaling pathway called the unfolded protein response (UPR). In certain severe situations, however, the protective mechanisms activated by the UPR are not sufficient to restore normal ER function and cells die by apoptosis.

Genes:
* htpG (LVJ94_08620): (GenBank) molecular chaperone HtpG [K04079]
* LVJ94_10545: Hsp20/alpha crystallin family protein [K13993]
* LVJ94_37105: Hsp20/alpha crystallin family protein [K13993]
* LVJ94_49150: Hsp20/alpha crystallin family protein [K13993]
* LVJ94_49160: Hsp20/alpha crystallin family protein [K13993]
